Generation of precursor metabolites and energy

Organism: Vigna unguiculata
Source: Plant Reactome R-VUN-2961031; GO: generation of precursor metabolites and energy (GO:0006091)

Inferred computationally, by protein orthology, from the curated rice pathway; names of forms and residue numbers follow that pathway's proteins.

Part of: Metabolism and regulation
Contains the pathways:
- Mitochondrial pyruvate metabolism
- TCA cycle (plant)

Members (sub-pathways included) (22): Vigun01g046100.v1.2, Vigun01g064800.v1.2, Vigun02g115600.v1.2, Vigun02g119000.v1.2, Vigun02g131900.v1.2, Vigun02g185800.v1.2, Vigun03g251700.v1.2, Vigun03g267400.v1.2, Vigun03g409800.v1.2, Vigun04g044700.v1.2, Vigun05g015000.v1.2, Vigun05g072400.v1.2, Vigun07g075700.v1.2, Vigun07g093400.v1.2, Vigun07g122100.v1.2, Vigun07g122200.v1.2, Vigun07g285300.v1.2, Vigun08g200600.v1.2, Vigun08g223300.v1.2, Vigun10g019300.v1.2, Vigun10g124500.v1.2, Vigun11g058100.v1.2